# Brast03G205400 targets

Organism: Brachypodium stacei
Source: PlantRegMap
Method: promoter scan with the factor's binding motif, no further support

Genes with the motif in their promoter (414):
Brast04G162500, Brast03G101700, Brast05G226800, Brast07G017900, Brast04G333100, Brast02G276200, Brast01G010000, Brast02G183200, Brast05G202600, Brast10G179700, Brast04G001100, Brast06G128800, Brast03G133500, Brast10G143300, Brast08G176600, Brast06G220500, Brast01G167300, Brast02G287200, Brast02G353600, Brast04G175400, Brast07G014900, Brast10G193300, Brast07G145200, Brast03G282200, Brast05G152600,
Brast01G069000, Brast07G140100, Brast07G188800, Brast10G161300, Brast04G057400, Brast02G234300, Brast07G076100, Brast10G069400, Brast01G365300, Brast07G012500, Brast09G125500, Brast07G047800, Brast02G319200, Brast09G215500, Brast06G163900, Brast01G114500, Brast01G007700, Brast01G185600, Brast08G140500, Brast01G352000, Brast10G184700, Brast09G175900, Brast01G245600, Brast06G007200, Brast03G286900,
Brast07G002800, Brast10G000400, Brast08G238600, Brast05G265300, Brast09G271500, Brast10G056500, Brast05G059000, Brast06G110400, Brast05G215300, Brast09G112900, Brast02G136000, Brast08G047500, Brast08G064100, Brast03G079200, Brast08G013000, Brast03G296900, Brast01G399900, Brast07G181400, Brast03G257500, Brast05G087500, Brast01G328400, Brast02G212800, Brast08G010100, Brast07G173200, Brast01G208100,
Brast03G226100, Brast01G120100, Brast09G108600, Brast06G126300, Brast07G046800, Brast05G104800, Brast09G264100, Brast03G265300, Brast02G076300, Brast02G267000, Brast05G147100, Brast04G206400, Brast08G108500, Brast08G041000, Brast04G200200, Brast04G019400, Brast06G020500, Brast08G131600, Brast09G208700, Brast08G243600, Brast06G078800, Brast04G297000, Brast07G227600, Brast04G222600, Brast06G002100,
Brast09G230500, Brast06G154700, Brast02G146600, Brast06G183800, Brast03G090900, Brast09G009600, Brast07G232500, Brast09G194800, Brast06G110300, Brast02G093200, Brast08G039000, Brast07G153700, Brast04G023600, Brast07G137900, Brast03G293600, Brast01G009500, Brast03G168400, Brast04G336500, Brast04G332500, Brast06G165300, Brast07G131700, Brast02G054200, Brast09G026100, Brast08G066400, Brast03G039400,
Brast09G110700, Brast07G051900, Brast06G142600, Brast03G209900, Brast02G016600, Brast09G029600, Brast01G220900, Brast04G093700, Brast05G263800, Brast03G196300, Brast02G339900, Brast01G255500, Brast02G165600, Brast03G229700, Brast04G204800, Brast10G033300, Brast04G072700, Brast02G090400, Brast02G019300, Brast05G080200, Brast09G240800, Brast10G062300, Brast01G411700, Brast02G270700, Brast09G117200,
Brast01G062300, Brast10G190400, Brast07G006200, Brast08G047400, Brast05G015000, Brast07G126700, Brast09G190100, Brast02G107200, Brast09G079800, Brast08G215500, Brast10G157600, Brast05G212900, Brast10G118700, Brast09G058400, Brast05G188000, Brast02G167700, Brast08G247600, Brast07G094700, Brast01G372500, Brast02G012400, Brast02G257000, Brast01G096600, Brast07G133100, Brast08G235100, Brast06G066900,
Brast09G013500, Brast03G245000, Brast08G137500, Brast02G389500, Brast05G181700, Brast02G373100, Brast05G167800, Brast01G089800, Brast09G113100, Brast07G087000, Brast02G353500, Brast05G077800, Brast04G108300, Brast05G215600, Brast03G059500, Brast01G365500, Brast02G287900, Brast10G010500, Brast02G392300, Brast01G306800, Brast01G271900, Brast01G190500, Brast04G235500, Brast02G084100, Brast06G032500,
Brast02G040600, Brast10G112100, Brast09G140900, Brast02G379100, Brast06G008400, Brast06G241900, Brast10G073400, Brast01G051500, Brast07G205800, Brast10G171600, Brast07G075600, Brast06G008700, Brast03G086600, Brast01G367200, Brast06G036100, Brast01G011100, Brast03G018600, Brast03G180100, Brast08G117700, Brast02G044700, Brast09G011700, Brast03G179700, Brast02G266500, Brast06G167800, Brast02G088600,
Brast02G304600, Brast02G336400, Brast09G034600, Brast05G215200, Brast10G190200, Brast04G310900, Brast04G095400, Brast02G308100, Brast08G149200, Brast04G030000, Brast04G208100, Brast02G036500, Brast01G277800, Brast02G289100, Brast05G192500, Brast01G002400, Brast03G281000, Brast06G126100, Brast04G011500, Brast07G156500, Brast02G043700, Brast05G063600, Brast07G235200, Brast02G394600, Brast03G071200,
Brast02G274000, Brast07G156400, Brast09G209100, Brast05G273900, Brast06G201000, Brast10G042500, Brast02G350000, Brast05G276700, Brast03G119700, Brast06G099600, Brast04G108200, Brast01G073700, Brast01G002000, Brast10G160400, Brast09G055500, Brast03G091900, Brast07G142600, Brast04G274500, Brast10G138400, Brast01G322300, Brast02G033700, Brast06G145000, Brast01G362500, Brast05G168400, Brast02G093300,
Brast05G097400, Brast08G108300, Brast08G152000, Brast10G167900, Brast03G305800, Brast09G238200, Brast04G343800, Brast08G238500, Brast02G120700, Brast06G228700, Brast06G104600, Brast01G258100, Brast10G024000, Brast06G206800, Brast04G328600, Brast03G000600, Brast05G233200, Brast10G162200, Brast01G006500, Brast05G121400, Brast01G079100, Brast06G093000, Brast10G185400, Brast04G212900, Brast06G216600,
Brast03G041400, Brast08G181800, Brast09G208600, Brast02G334100, Brast08G179500, Brast10G004600, Brast09G014900, Brast01G340200, Brast09G088900, Brast07G197400, Brast03G104000, Brast02G262900, Brast06G085900, Brast08G196400, Brast04G079500, Brast06G115100, Brast07G076000, Brast05G137800, Brast02G334500, Brast02G002000, Brast02G167500, Brast01G255000, Brast04G063600, Brast05G048100, Brast02G314100,
Brast02G000800, Brast01G274000, Brast01G027200, Brast01G113800, Brast01G221300, Brast01G084100, Brast03G298200, Brast07G101700, Brast01G258000, Brast10G164100, Brast01G409900, Brast09G009500, Brast02G042500, Brast07G015200, Brast04G001200, Brast01G324400, Brast07G032500, Brast10G021600, Brast04G083500, Brast02G287300, Brast02G305200, Brast09G192300, Brast05G297800, Brast01G241000, Brast04G161300,
Brast02G140600, Brast09G087200, Brast04G198400, Brast05G079800, Brast01G374400, Brast03G173800, Brast01G219000, Brast09G186200, Brast03G170200, Brast10G184500, Brast04G031800, Brast01G384800, Brast06G158100, Brast10G028400, Brast06G154400, Brast03G157300, Brast02G164800, Brast05G149300, Brast02G198900, Brast07G127400, Brast08G196600, Brast05G136100, Brast08G187900, Brast09G108700, Brast06G219500,
Brast03G014800, Brast03G234200, Brast04G095600, Brast09G142900, Brast04G270800, Brast02G066900, Brast09G257500, Brast10G017200, Brast07G076200, Brast05G112100, Brast10G078600, Brast09G063200, Brast09G223600, Brast03G117900, Brast08G217300, Brast02G195600, Brast07G012100, Brast08G101600, Brast06G240200, Brast07G214700, Brast07G186200, Brast09G230400, Brast10G174100, Brast06G155900, Brast04G266600,
Brast04G059100, Brast02G031400, Brast02G158400, Brast05G260500, Brast01G003200, Brast01G099100, Brast10G182000, Brast07G079300, Brast01G060600, Brast10G093900, Brast09G185700, Brast10G157200, Brast04G200900, Brast05G059100
